Organism: Anaerocolumna cellulosilytica. Proteins placed by automatic annotation (unreviewed entries).

Sub-pathway: (S)-dihydroorotate from bicarbonate
Step 1 of 3: carbamoyl-phosphate synthase (glutamine-hydrolyzing) (EC 6.3.5.5); glutaminase (EC 3.5.1.2). Genes: carA (acsn021_34520, A0A6S6QXD6)
  hydrogencarbonate + L-glutamine + 2 ATP + H2O = carbamoyl phosphate + L-glutamate + 2 ADP + phosphate + 2 H(+) [RHEA:18633]
  L-glutamine + H2O = L-glutamate + NH4(+) [RHEA:15889]
Step 1 of 3: carbamoyl-phosphate synthase (glutamine-hydrolyzing) (EC 6.3.5.5); carbamoyl-phosphate synthase (ammonia) (EC 6.3.4.16). Genes: carB1 (acsn021_34510, A0A6S6R9D8)
  hydrogencarbonate + L-glutamine + 2 ATP + H2O = carbamoyl phosphate + L-glutamate + 2 ADP + phosphate + 2 H(+) [RHEA:18633]
  hydrogencarbonate + NH4(+) + 2 ATP = carbamoyl phosphate + 2 ADP + phosphate + 2 H(+) [RHEA:18029]
Step 2 of 3: aspartate carbamoyltransferase (EC 2.1.3.2). Genes: pyrB (acsn021_27060, A0A6S6R4Y6)
  carbamoyl phosphate + L-aspartate = N-carbamoyl-L-aspartate + phosphate + H(+) [RHEA:20013]
Step 3 of 3: dihydroorotase (EC 3.5.2.3). Genes: pyrC (acsn021_33650, A0A6S6R159)
  (S)-dihydroorotate + H2O = N-carbamoyl-L-aspartate + H(+) [RHEA:24296]

Sub-pathway: orotate from (S)-dihydroorotate (NAD(+) route)
Step 1 of 1: dihydroorotate dehydrogenase (NAD(+)) (EC 1.3.1.14). Genes: pyrD (acsn021_33540, A0A6S6R9F9)
  (S)-dihydroorotate + NAD(+) = orotate + NADH + H(+) [RHEA:13513]
  (S)-dihydroorotate + A = orotate + AH2 [RHEA:18073]

Sub-pathway: UMP from orotate
Step 1 of 2: orotate phosphoribosyltransferase (EC 2.4.2.10). Genes: pyrE (acsn021_33530, A0A6S6QYS5)
  orotidine 5'-phosphate + diphosphate = orotate + 5-phospho-alpha-D-ribose 1-diphosphate [RHEA:10380]
Step 2 of 2: orotidine-5'-phosphate decarboxylase (EC 4.1.1.23). Genes: pyrF (acsn021_33640, A0A6S6R9H1)
  orotidine 5'-phosphate + H(+) = UMP + CO2 [RHEA:11596]

Not placed at a step:
Other members. Genes: pyrK (acsn021_33550, A0A6S6R150)

Pathway: UMP biosynthesis via de novo pathway (pyrimidine metabolism) in Anaerocolumna cellulosilytica.
